Purine nucleoside salvage in Desulfonatronospira thiodismutans ASO3-1

Class: Purine metabolism. Proteins placed by automatic annotation (unreviewed entries).

Other members. Genes: Dthio_PD2348 (D6SQD0)
